# Protein homeostasis > ubiquitin-proteasome system > 26S proteasome > regulation

Organism: Manihot esculenta
Source: MapMan bin assignment (MapMan store resource 540)

Protein homeostasis > ubiquitin-proteasome system > 26S proteasome > regulation > regulatory protein (PTRE1) (1):
- LOC110623794 (probable proteasome inhibitor)

Protein homeostasis > ubiquitin-proteasome system > 26S proteasome > regulation > assembly quality control factor (ECM29) (1):
- LOC110609520 (proteasome adapter and scaffold protein ECM29)

Identifier: 19.2.5.3
Parent bin: Protein homeostasis > ubiquitin-proteasome system > 26S proteasome
Child terms with annotated genes: Protein homeostasis > ubiquitin-proteasome system > 26S proteasome > regulation > regulatory protein (PTRE1) (1); Protein homeostasis > ubiquitin-proteasome system > 26S proteasome > regulation > assembly quality control factor (ECM29) (1)
